Pathway: O-Antigen nucleotide sugar biosynthesis - Bacteroides hominis Tbg-22
KEGG pathway bhom00541
Organism: Bacteroides hominis Tbg-22
The steps and any description are KEGG's general ones. This genome's genes are matched to them by orthology.
Only part of this genome's gene assignments is listed here.
Class: Metabolism > Glycan biosynthesis and metabolism

Reactions
  dTDP-glucose => dTDP-4-oxo-6-deoxy-D-glucose. dTDP-glucose <=> dTDP-4-oxo-6-deoxy-D-glucose + H2O (R06513, EC 4.2.1.46). Catalysed by dTDP-glucose 4,6-dehydratase: rfbB (OXB14_020045).
  3-Deoxy-D-manno-octulosonate => CMP-3-deoxy-D-manno-octulosonate. CTP + 3-Deoxy-D-manno-octulosonate <=> Diphosphate + CMP-3-deoxy-D-manno-octulosonate (R03351, EC 2.7.7.38). Catalysed by 3-deoxy-manno-octulosonate cytidylyltransferase (CMP-KDO synthetase): kdsB (OXB14_013220).
  GDP-mannose => GDP-4-dehydro-6-deoxy-D-mannose. GDP-mannose <=> GDP-4-dehydro-6-deoxy-D-mannose + H2O (R00888, EC 4.2.1.47). Catalysed by GDPmannose 4,6-dehydratase: gmd (OXB14_011155).
